Organism: Bradyrhizobium commune. Proteins placed by automatic annotation (unreviewed entries).

Sub-pathway: (S)-tetrahydrodipicolinate from L-aspartate
Step 1 of 4: aspartate kinase (EC 2.7.2.4). Genes: IC761_02895 (A0A7S9D778)
  L-aspartate + ATP = 4-phospho-L-aspartate + ADP [RHEA:23776]
Step 2 of 4: aspartate-semialdehyde dehydrogenase (EC 1.2.1.11). Genes: asd (IC761_01675, A0A7S9GZY0), asd (IC761_17560, A0A7S9H2E2)
  L-aspartate 4-semialdehyde + phosphate + NADP(+) = 4-phospho-L-aspartate + NADPH + H(+) [RHEA:24284]
Step 3 of 4: 4-hydroxy-tetrahydrodipicolinate synthase (EC 4.3.3.7). Genes: dapA (IC761_29635, A0A7S9D3S1), dapA (IC761_08020, A0A7S9D8J8), dapA (IC761_15925, A0A7S9DBG1), dapA (IC761_23035, A0A7S9GYA6)
  L-aspartate 4-semialdehyde + pyruvate = (2S,4S)-4-hydroxy-2,3,4,5-tetrahydrodipicolinate + H2O + H(+) [RHEA:34171]
Step 4 of 4: 4-hydroxy-tetrahydrodipicolinate reductase (EC 1.17.1.8). Genes: dapB (IC761_00780, A0A7S9GZS5)
  (S)-2,3,4,5-tetrahydrodipicolinate + NAD(+) + H2O = (2S,4S)-4-hydroxy-2,3,4,5-tetrahydrodipicolinate + NADH + H(+) [RHEA:35323]
  (S)-2,3,4,5-tetrahydrodipicolinate + NADP(+) + H2O = (2S,4S)-4-hydroxy-2,3,4,5-tetrahydrodipicolinate + NADPH + H(+) [RHEA:35331]

Sub-pathway: LL-2,6-diaminopimelate from (S)-tetrahydrodipicolinate (succinylase route)
Step 1 of 3: 2,3,4,5-tetrahydropyridine-2,6-dicarboxylate N-succinyltransferase (EC 2.3.1.117). Genes: dapD (IC761_04145, A0A7S9D781)
  (S)-2,3,4,5-tetrahydrodipicolinate + succinyl-CoA + H2O = (S)-2-succinylamino-6-oxoheptanedioate + CoA [RHEA:17325]
Step 3 of 3: succinyl-diaminopimelate desuccinylase (EC 3.5.1.18). Genes: dapE (IC761_04135, A0A7S9D787)
  N-succinyl-(2S,6S)-2,6-diaminopimelate + H2O = (2S,6S)-2,6-diaminopimelate + succinate [RHEA:22608]

Sub-pathway: DL-2,6-diaminopimelate from LL-2,6-diaminopimelate
Step 1 of 1: diaminopimelate epimerase (EC 5.1.1.7). Genes: dapF (IC761_01785, A0A7S9D7W4)
  (2S,6S)-2,6-diaminopimelate = meso-2,6-diaminopimelate [RHEA:15393]

Sub-pathway: L-lysine from DL-2,6-diaminopimelate
Step 1 of 1: diaminopimelate decarboxylase (EC 4.1.1.20). Genes: lysA (IC761_33030, A0A7S9H011)
  meso-2,6-diaminopimelate + H(+) = L-lysine + CO2 [RHEA:15101]

Pathway: L-lysine biosynthesis via DAP pathway (amino-acid biosynthesis) in Bradyrhizobium commune.
